L-cysteine biosynthesis in Pigmentiphaga humi

Class: Amino-acid biosynthesis. Proteins placed by automatic annotation (unreviewed entries).

Sub-pathway: L-cysteine from L-serine
Step 1 of 2: serine O-acetyltransferase (EC 2.3.1.30). Genes: cysE (PIGHUM_02808, A0A3P4B3X0)
  L-serine + acetyl-CoA = O-acetyl-L-serine + CoA [RHEA:24560]
Step 2 of 2: cysteine synthase (EC 2.5.1.47). Genes: cysM (PIGHUM_01060, A0A3P4AZK5)
  O-acetyl-L-serine + hydrogen sulfide = L-cysteine + acetate [RHEA:14829]
